Organism: Selaginella moellendorffii
Source: MapMan bin assignment (PLAZA 5.0)

Genes assigned to this bin (6):
SMO111G0051, SMO111G0178, SMO229G0001, SMO347G0147, SMO347G0192, SMO347G0426

MapMan bin: Protein biosynthesis > organelle machinery > peptide deformylation > formylmethionine deformylase (PDF)
Identifier: 17.7.6.1
Parent bin: Protein biosynthesis > organelle machinery > peptide deformylation
